Organism: Ciceribacter ferrooxidans. Proteins placed by automatic annotation (unreviewed entries).

Sub-pathway: 2-hydroxy-3-oxobutyl phosphate from D-ribulose 5-phosphate
Step 1 of 1: 3,4-dihydroxy-2-butanone-4-phosphate synthase (EC 4.1.99.12). Genes: ribB (EUU22_24535, A0A4Q2S695), ribB (EUU22_10200, A0A4Q2T8P7)
  D-ribulose 5-phosphate = (2S)-2-hydroxy-3-oxobutyl phosphate + formate + H(+) [RHEA:18457]

Sub-pathway: 5-amino-6-(D-ribitylamino)uracil from GTP
Step 2 of 4: diaminohydroxyphosphoribosylaminopyrimidine deaminase (EC 3.5.4.26); 5-amino-6-(5-phosphoribosylamino)uracil reductase (EC 1.1.1.193). Genes: ribD (EUU22_06940, A0A4V1RRX0)
  2,5-diamino-6-hydroxy-4-(5-phosphoribosylamino)-pyrimidine + H2O + H(+) = 5-amino-6-(5-phospho-D-ribosylamino)uracil + NH4(+) [RHEA:21868]
  5-amino-6-(5-phospho-D-ribitylamino)uracil + NADP(+) = 5-amino-6-(5-phospho-D-ribosylamino)uracil + NADPH + H(+) [RHEA:17845]

Sub-pathway: riboflavin from 2-hydroxy-3-oxobutyl phosphate and 5-amino-6-(D-ribitylamino)uracil
Step 1 of 2: 6,7-dimethyl-8-ribityllumazine synthase (EC 2.5.1.78). Genes: ribH (EUU22_06925, A0A4Q2TER1)
  (2S)-2-hydroxy-3-oxobutyl phosphate + 5-amino-6-(D-ribitylamino)uracil = 6,7-dimethyl-8-(1-D-ribityl)lumazine + phosphate + 2 H2O + H(+) [RHEA:26152]

Pathway: riboflavin biosynthesis (cofactor biosynthesis) in Ciceribacter ferrooxidans.
